Protein lipoylation via endogenous pathway in Ruegeria profundi

Class: Protein modification. Proteins placed by automatic annotation (unreviewed entries).

Sub-pathway: protein N(6)-(lipoyl)lysine from octanoyl-[acyl-carrier-protein]
Step 1 of 2: lipoyl(octanoyl) transferase (EC 2.3.1.181). Genes: lipB (AVO44_07155, A0A0X3TWB1)
  octanoyl-[ACP] + L-lysyl-[protein] = N(6)-octanoyl-L-lysyl-[protein] + holo-[ACP] + H(+) [RHEA:17665]
Step 2 of 2: lipoyl synthase (EC 2.8.1.8). Genes: lipA (AVO44_08125, A0A0X3TWR9)
  [[Fe-S] cluster scaffold protein carrying a second [4Fe-4S](2+) cluster] + N(6)-octanoyl-L-lysyl-[protein] + 2 oxidized [2Fe-2S]-[ferredoxin] + 2 S-adenosyl-L-methionine + 4 H(+) = [[Fe-S] cluster scaffold protein] + N(6)-[(R)-dihydrolipoyl]-L-lysyl-[protein] + 4 Fe(3+) + 2 hydrogen sulfide + 2 5'-deoxyadenosine + 2 L-methionine + 2 reduced [2Fe-2S]-[ferredoxin] [RHEA:16585]
